A KEGG organism pathway
Organism: Geotrypetes seraphini (Gaboon caecilian) (Eukaryotes > Animals > Amphibians > Gymnophiona)
Projected from a reference pathway through KEGG orthologs, so not all of it need apply to this organism.

Reactions
  Malonyl-[acp] methyl ester => 3-Ketoglutaryl-[acp] methyl ester. Malonyl-[acp] methyl ester + Malonyl-[acyl-carrier protein] <=> 3-Ketoglutaryl-[acp] methyl ester + CO2 + Acyl-carrier protein (R10115, EC 2.3.1.179). Catalysed by 3-oxoacyl-[acyl-carrier-protein] synthase II: OXSM (117353800).
  Glutaryl-[acp] methyl ester => 3-Ketopimeloyl-[acp] methyl ester. Glutaryl-[acp] methyl ester + Malonyl-[acyl-carrier protein] <=> 3-Ketopimeloyl-[acp] methyl ester + CO2 + Acyl-carrier protein (R10119, EC 2.3.1.179). Catalysed by 3-oxoacyl-[acyl-carrier-protein] synthase II: OXSM.
  Biotin => Biotinyl-5'-AMP. ATP + Biotin <=> Diphosphate + Biotinyl-5'-AMP (R01074, EC 6.3.4.10, 6.3.4.11, 6.3.4.15, 6.3.4.9). Catalysed by biotin---protein ligase: HLCS (117362813).
  Biotinyl-5'-AMP => Holo-[carboxylase]. Biotinyl-5'-AMP + Apo-[carboxylase] <=> AMP + Holo-[carboxylase] (R05145, EC 6.3.4.10, 6.3.4.11, 6.3.4.15, 6.3.4.9). Catalysed by biotin---protein ligase: HLCS.
  Biocytin => L-Lysine + Biotin. Biocytin + H2O <=> Biotin + L-Lysine (R01077, EC 3.5.1.12). Catalysed by biotinidase: BTD (117354010).

Name of this pathway: Biotin metabolism - Geotrypetes seraphini (Gaboon caecilian)
KEGG pathway gsh00780
Class: Metabolism > Metabolism of cofactors and vitamins
